Organism: Aggregatimonas sangjinii. Proteins placed by automatic annotation (unreviewed entries).

Sub-pathway: (S)-dihydroorotate from bicarbonate
Step 1 of 3: carbamoyl-phosphate synthase (glutamine-hydrolyzing) (EC 6.3.5.5); glutaminase (EC 3.5.1.2). Genes: carA (FGM00_13320, A0A5B7SWG2)
  hydrogencarbonate + L-glutamine + 2 ATP + H2O = carbamoyl phosphate + L-glutamate + 2 ADP + phosphate + 2 H(+) [RHEA:18633]
  L-glutamine + H2O = L-glutamate + NH4(+) [RHEA:15889]
Step 2 of 3: aspartate carbamoyltransferase (EC 2.1.3.2). Genes: pyrB (FGM00_04380, A0A5B7SLD8)
  carbamoyl phosphate + L-aspartate = N-carbamoyl-L-aspartate + phosphate + H(+) [RHEA:20013]

Sub-pathway: orotate from (S)-dihydroorotate (quinone route)
Step 1 of 1: dihydroorotate dehydrogenase (quinone) (EC 1.3.5.2). Genes: pyrD (FGM00_12030, A0A5B7SVD2)
  (S)-dihydroorotate + a quinone = orotate + a quinol [RHEA:30187]

Sub-pathway: UMP from orotate
Step 1 of 2: orotate phosphoribosyltransferase (EC 2.4.2.10). Genes: pyrE (FGM00_03305, A0A5B7SQG9)
  orotidine 5'-phosphate + diphosphate = orotate + 5-phospho-alpha-D-ribose 1-diphosphate [RHEA:10380]
Step 2 of 2: orotidine-5'-phosphate decarboxylase (EC 4.1.1.23). Genes: pyrF (FGM00_12320, A0A5B7SQM7)
  orotidine 5'-phosphate + H(+) = UMP + CO2 [RHEA:11596]

Pathway: UMP biosynthesis via de novo pathway (pyrimidine metabolism) in Aggregatimonas sangjinii.
